# Novobiocin biosynthesis - Psychrobacter urativorans
KEGG pathway pur00401
Organism: Psychrobacter urativorans (Prokaryotes > Bacteria > other Gammaproteobacteria > Psychrobacter)
Derived from the reference map by orthology, which does not show that the pathway is active here.
Class: Metabolism > Biosynthesis of other secondary metabolites

Reactions:
* L-Tyrosine <=> 3-(4-Hydroxyphenyl)pyruvate. L-Tyrosine + 2-Oxoglutarate <=> 3-(4-Hydroxyphenyl)pyruvate + L-Glutamate (R00734, EC 2.6.1.1, 2.6.1.57, 2.6.1.9). Catalysed by aspartate aminotransferase: AOC03_10095; histidinol-phosphate aminotransferase: AOC03_00790, AOC03_05025; aromatic-amino-acid transaminase: AOC03_11365.
* Prephenate => 3-(4-Hydroxyphenyl)pyruvate. Prephenate + NAD+ <=> 3-(4-Hydroxyphenyl)pyruvate + CO2 + NADH + H+ (R01728, EC 1.3.1.12). Catalysed by cyclohexadieny/prephenate dehydrogenase / 3-phosphoshikimate 1-carboxyvinyltransferase: AOC03_00795.
